One subsystem of 1192864.20 (emmamglass/ProbioticsAndWomensHealth), a genome-scale metabolic model of Leptospira mayottensis 200901116: 19 reactions and 26 genes.
The model file names no subsystems; reactions are grouped by the subsystem or pathway that their identifiers have in BiGG, VMH, KEGG or MetaCyc, so a group may be only a fragment of its pathway.
The model names genes by KEGG entries, such as lmay:DPV73_00240. These are probably homologs, not this organism's own genes.

reaction | equation | compartment | EC | gene rule | PMID
Phenylalanine Transaminase | Phenylpyruvate + L-Glutamate <-> L-Phenylalanine + 2-Oxoglutarate | cytosol | 2.6.1.1, 2.6.1.5, 2.6.1.57 | lmay:DPV73_00240 or kst:KSMBR1_2855 or pab:PAB1523 or lmay:DPV73_13640 or pmut:DPM13_18890 | -
L-Phenylalanine:oxygen 2-oxidoreductase (decarboxylating) | O2 + L-Phenylalanine -> 2-Phenylacetamide + H2O + CO2 | cytosol | 1.11.1.21, 1.11.1.7, 1.13.12.9 | - | -
2-phenylacetamide amidohydrolase | 2-Phenylacetamide + H2O + H+ <-> NH3 + PACT | cytosol | 3.5.1.4 | lagg:B0E33_10030 | -
Phenylacetate-Coa Ligase | PACT + ATP + CoA -> PPi + AMP + 2 H+ + Phenylacetyl-CoA | cytosol | 6.2.1.30 | dba:Dbac_1405 or dwd:DSCW_47150 | -
R09840 | Phenylacetyl-CoA + H2O -> 2-phenylacetate + CoA + H+ | cytosol | 3.1.2.- | salo:EF888_16005 or mpi:Mpet_2511 | -
phenylacetyl-CoA:quinone oxidoreductase | H2O + 2 Chinone + Phenylacetyl-CoA <-> Phenylglyoxylyl-CoA + 2 Quinol | cytosol | 1.17.5.1 | doe:DENOEST_1290 | -
phenylglyoxylyl-CoA hydrolase | H2O + Phenylglyoxylyl-CoA -> Benzoylformate + CoA + H+ | cytosol | 3.1.2.25 | doe:DENOEST_1290 | -
Phenylacetyl-Coa:Oxygen Oxidoreductase (1,2-Epoxidizing) | NADPH + O2 + H+ + Phenylacetyl-CoA -> H2O + NADP + 2-(1,2-Epoxy-1,2-dihydrophenyl)acetyl-CoA | cytosol | 1.14.13.149 | bagr:BA6348_06555 | -
Phenylpropanoate:NAD+ delta2-oxidoreductase | (E)-Cinnamate + NADH + H+ <-> Phenylpropanoate + NAD | cytosol | 1.3.1.31 | gsn:YC6258_02236 | -
3-phenylpropanoate,NADH:oxygen oxidoreductase (2,3-hydroxylating) | NADH + O2 + H+ + Phenylpropanoate -> cis-3-(3-carboxyethyl)-3,5-cyclohexadiene-1,2-diol + NAD | cytosol | 1.14.12.19 | lmay:DPV73_08700 | -
Aminephen-Rxn.P | Phenethylamine + H2O + O2 -> alpha-Tolualdehyde + NH3 + H2O2 | cytosol | 1.4.3.21, 1.4.3.4, 1.4.3.6 | cthe:Chro_2389 or pgs:CPT03_09920 | -
2,3-Dehydroadipyl-Coa Hydratase | (3S)-3-Hydroxyadipyl-CoA <-> 5-Carboxy-2-pentenoyl-CoA + H2O | cytosol | 4.2.1.17 | lie:LIF_A2931 or lmay:DPV73_08505 or lmay:DPV73_03805 | -
3-oxo-5,6-dehydrosuberyl-CoA thiolase | (5Z)-7-carboxy-3-oxohept-5-enoyl-CoA + CoA <-> Acetyl-CoA + 5-Carboxy-2-pentenoyl-CoA | cytosol | 2.3.1.16 | aalg:AREALGSMS7_02917 or lmay:DPV73_17690 | -
Succinyl-CoA:acetyl-CoA C-acyltransferase | Acetyl-CoA + Succinyl-CoA <-> 3-Oxoadipyl-CoA + CoA | cytosol | 2.3.1.-, 2.3.1.16, 2.3.1.174 | lmay:DPV73_11335 or lmay:DPV73_04530 | -
(S)-3-hydroxyacyl-CoA:NAD+ oxidoreductase | (3S)-3-Hydroxyadipyl-CoA + NAD <-> NADH + H+ + 3-Oxoadipyl-CoA | cytosol | 1.1.1.157, 1.1.1.35 | - | -
2-(1,2-Epoxy-1,2-Dihydrophenyl)Acetyl-Coa Isomerase | 2-Oxepin-2(3H)-ylideneacetyl-CoA -> 2-(1,2-Epoxy-1,2-dihydrophenyl)acetyl-CoA | cytosol | 5.3.3.18 | aalg:AREALGSMS7_02917 or lmay:DPV73_17690 | -
Caffeoyl-CoA O-methyltransferase | Caffeoyl-CoA + S-Adenosyl-L-methionine <-> Feruloyl-CoA + S-Adenosyl-homocysteine + H+ | cytosol | 2.1.1.104 | npu:Npun_R3683 or chry:CEY12_12130 | -
N-Benzoylglycine amidohydrolase | Hippurate + H2O <-> Benzoate + Glycine | cytosol | 3.5.1.32 | ngg:RG540_CH38170 | -
trans-Cinnamate,NADH:oxygen oxidoreductase (2,3-hydroxylating) | NADH + O2 + H+ + (E)-Cinnamate -> cis-3-(3-Carboxyethenyl)-3,5-cyclohexadiene-1,2-diol + NAD | cytosol | 1.14.12.19 | lmay:DPV73_08700 | -

Subsystem: Phenylalanine metabolism